Pentose phosphate pathway in Desulfitobacterium dichloroeliminans LMG P-21439

Class: Carbohydrate degradation. Proteins placed by automatic annotation (unreviewed entries).

Sub-pathway: D-glyceraldehyde 3-phosphate and beta-D-fructose 6-phosphate from D-ribose 5-phosphate and D-xylulose 5-phosphate (non-oxidative stage)
Step 2 of 3: transaldolase (EC 2.2.1.2). Genes: tal (Desdi_3461, L0FC99)
  D-sedoheptulose 7-phosphate + D-glyceraldehyde 3-phosphate = D-erythrose 4-phosphate + beta-D-fructose 6-phosphate [RHEA:17053]
